Lipid metabolism > glycerolipid biosynthesis > diacylglycerol > phosphatidate phosphatase (LPP-epsilon)
Secale cereale, MapMan bin assignment (PLAZA 5.0)

Identifier: 5.2.2.4
Parent bin: Lipid metabolism > glycerolipid biosynthesis > diacylglycerol

Genes assigned to this bin (1):
- GWHGASIY027277
